L-serine biosynthesis in Oryza rufipogon

Class: Amino-acid biosynthesis. Proteins placed by automatic annotation (unreviewed entries).

Sub-pathway: L-serine from 3-phospho-D-glycerate
Step 1 of 3: phosphoglycerate dehydrogenase (EC 1.1.1.95). Genes: ORUFI04G29260 (A0A0E0PEY8), ORUFI06G24920 (A0A0E0Q104), ORUFI08G18430 (A0A0E0QJP7)
  (2R)-3-phosphoglycerate + NAD(+) = 3-phosphooxypyruvate + NADH + H(+) [RHEA:12641]
Step 2 of 3: phosphoserine transaminase (EC 2.6.1.52). Genes: ORUFI03G04010 (A0A0E0NPW9)
  O-phospho-L-serine + 2-oxoglutarate = 3-phosphooxypyruvate + L-glutamate [RHEA:14329]
  4-(phosphooxy)-L-threonine + 2-oxoglutarate = (R)-3-hydroxy-2-oxo-4-phosphooxybutanoate + L-glutamate [RHEA:16573]
Step 3 of 3: phosphoserine phosphatase (EC 3.1.3.3). Genes: ORUFI11G21990 (A0A0E0RB49), ORUFI12G14170 (A0A0E0RHL7)
  O-phospho-L-serine + H2O = L-serine + phosphate [RHEA:21208]
